Pathway: Two-component system - Luteimonas granuli
KEGG pathway lug02020
Organism: Luteimonas granuli (Prokaryotes > Bacteria > other Gammaproteobacteria > Luteimonas)
Genes are placed on KEGG's reference pathway by orthology. The organism may not use every step.
Only part of this genome's gene assignments is listed here.
Class: Environmental Information Processing > Signal transduction

## Interactions and regulation (reference wiring, genes placed by orthology)
* Key: -> activation, -| inhibition, => induced expression, =| repressed expression, --- binding, -+- dissociation, ..> indirect effect, -/- lost interaction, ... state change.
* Orthophosphate is linked to phoR (relation type not given)
* phoR -> phoB (phosphorylation)
* phoB => FPZ22_07690 [ALP]
* Magnesium cation is linked to FPZ22_08945 [phoQ] (relation type not given)
* Polymyxin B is linked to FPZ22_08945 [phoQ] (relation type not given)
* Nitrogen is linked to FPZ22_06875 [glnL] (relation type not given)
* FPZ22_06875 [glnL] -> ntrC (phosphorylation)
* ntrC => glnA
* the complex of FPZ22_00270 [cheA]/FPZ22_00305 [cheA]/FPZ22_05575 [cheA] + FPZ22_00255 [mcp] -> cheB/FPZ22_00240 [cheB] (phosphorylation)
* cheB/FPZ22_00240 [cheB] -| FPZ22_00255 [mcp] (demethylation)
* cis-11-Methyl-2-dodecenoic acid/12-Methyltetradecanoic acid is linked to FPZ22_00190 [rpfC] (relation type not given)

## Genes
* ccoN (FPZ22_00675): cytochrome c oxidase cbb3-type subunit I [K00404; EC 7.1.1.9]
* ccoO (FPZ22_00670): cytochrome c oxidase cbb3-type subunit II [K00405]
* ccoP (FPZ22_00660): cytochrome c oxidase cbb3-type subunit III [K00406]
* petA (FPZ22_04020): ubiquinol-cytochrome c reductase iron-sulfur subunit [K00411; EC 7.1.1.8]
* cydB (FPZ22_08255): cytochrome bd ubiquinol oxidase subunit II [K00426; EC 7.1.1.7]
* FPZ22_12110: acetyl-CoA C-acyltransferase [K00626; EC 2.3.1.9]
* glnD (FPZ22_01575): [protein-PII] uridylyltransferase [K00990; EC 2.7.7.59]
* FPZ22_07690: alkaline phosphatase [K01077; EC 3.1.3.1]
* glnA (FPZ22_06925): glutamine synthetase [K01915; EC 6.3.1.2]
* pstS (FPZ22_01465): phosphate transport system substrate-binding protein [K02040]
* dnaA (FPZ22_07450): chromosomal replication initiator protein [K02313]
* flgM (FPZ22_00530): negative regulator of flagellin synthesis FlgM [K02398]
* FPZ22_00255: HAMP domain-containing protein [K03406]
* FPZ22_00270: chemotaxis protein CheA [K03407; EC 2.7.13.3]
* FPZ22_00305: chemotaxis protein CheA [K03407; EC 2.7.13.3]
* FPZ22_05575: chemotaxis protein CheA [K03407; EC 2.7.13.3]
* FPZ22_00240: chemotaxis response regulator protein-glutamate methylesterase [K03412; EC 3.1.1.61, 3.5.1.44]
* cheB (FPZ22_05555): chemotaxis-specific protein-glutamate methyltransferase CheB [K03412; EC 3.1.1.61, 3.5.1.44]
* csrA (FPZ22_02750): carbon storage regulator [K03563]
* FPZ22_10285: response regulator [K06596]
* msrP (FPZ22_01440): methionine sulfoxide reductase catalytic subunit [K07147; EC 1.8.-.-]
* FPZ22_04335: D-alanyl-D-alanine carboxypeptidase family protein [K07260; EC 3.4.17.14]
* phoR (FPZ22_11210): phosphate regulon sensor histidine kinase PhoR [K07636; EC 2.7.13.3]
* FPZ22_08945: sensor histidine kinase [K07637; EC 2.7.13.3]
* phoB (FPZ22_11215): two-component system, OmpR family, phosphate regulon response regulator PhoB [K07657]
* FPZ22_06875: PAS domain-containing sensor histidine kinase [K07708; EC 2.7.13.3]
* ntrC (FPZ22_06870): two-component system, NtrC family, nitrogen regulation response regulator GlnG [K07712]
* FPZ22_08820: sensor histidine kinase [K07778; EC 2.7.13.3]
* FPZ22_03935: sensor histidine kinase [K08082; EC 2.7.13.3]
* FPZ22_10535: signlal transduction histidine kinase, LytS [K08082; EC 2.7.13.3]
* FPZ22_00190: response regulator [K10715; EC 2.7.13.3]
* crp (FPZ22_05220): CRP/FNR family transcriptional regulator, cyclic AMP receptor protein [K10914]
* FPZ22_09160: TolC family outer membrane protein [K12340]
* FPZ22_01445: sulfoxide reductase heme-binding subunit YedZ [K17247]
* FPZ22_02105: histidine phosphotransfer protein HptB [K20976]
